One subsystem of AGORA2 Lactobacillus kalixensis DSM 16043, a genome-scale metabolic model of Lactobacillus kalixensis DSM 16043, version 2.01: 6 reactions and 10 genes.
Reactions are grouped by the subsystem they have in other AGORA2 strains.

1. b-galactosidase, EC 3.2.1.23
   H2O + Lactose => D-Galactose + D-glucose  (cytoplasm)
   Genes: FC46_RS05750 or FC46_RS05765 or FC46_RS05745
   MetaNetX MNXR93705

2. Galactokinase, EC 2.7.1.6
   ATP + D-Galactose => ADP + D-galactopyranose 1-phosphate + H+  (cytoplasm)
   Genes: FC46_RS05780
   MetaNetX MNXR32659

3. Galactose-1-Phosphate Uridylyltransferase, EC 2.7.7.10, 2.7.7.64
   D-galactopyranose 1-phosphate + H+ + UTP <=> Diphosphate + UDP-D-galactose(2-)  (cytoplasm)
   Genes: FC46_RS02270 or FC46_RS05785 or FC46_RS02960
   Rhea 14212; KEGG R00502; MetaNetX MNXR100014

4. UDPglucose 4-Epimerase, EC 5.1.3.2
   UDPglucose <=> UDP-D-galactose(2-)  (cytoplasm)
   Genes: FC46_RS05740
   KEGG R00291; MetaNetX MNXR105057

5. UDPglucose-Hexose-1-Phosphate Uridylyltransferase, EC 2.7.7.12
   D-galactopyranose 1-phosphate + UDPglucose <=> D-Glucose 1-phosphate + UDP-D-galactose(2-)  (cytoplasm)
   KEGG R00955; MetaNetX MNXR105090

6. UTP-Glucose-1-Phosphate Uridylyltransferase, EC 2.7.7.9
   D-Glucose 1-phosphate + H+ + UTP <=> Diphosphate + UDPglucose  (cytoplasm)
   Genes: FC46_RS08805 or FC46_RS02145
   MetaNetX MNXR69105

Genes: FC46_RS05780, FC46_RS02270, FC46_RS05785, FC46_RS02960, FC46_RS08805, FC46_RS02145, FC46_RS05750, FC46_RS05765, FC46_RS05745, FC46_RS05740

Subsystem: Galactose metabolism